Cellular respiration > oxidative phosphorylation > cytochrome c
Oryza sativa ssp. japonica, MapMan bin assignment (PLAZA 5.0)

Identifier: 2.4.4
Parent bin: Cellular respiration > oxidative phosphorylation
Child terms with annotated genes: Cellular respiration > oxidative phosphorylation > cytochrome c > cytochrome c protein (3); Cellular respiration > oxidative phosphorylation > cytochrome c > CCM cytochrome c maturation system (system I) (3)

Cellular respiration > oxidative phosphorylation > cytochrome c > cytochrome c protein (3):
LOC107278135 LOC4324880 LOC4338825

Cellular respiration > oxidative phosphorylation > cytochrome c > CCM cytochrome c maturation system (system I) (3):
LOC4329000 LOC4349284 LOC4337075
